Organism: Sedimentibacter zth1, genome GCF_017352195.1 (Tissierellia); 1 of 27 orthologous groups of one pathway present.

- GspO, Type II secretion system/type IV prepilin peptidase GspO/PulO/PilD (COG1989): JYG23_RS08985 (WP_207235328.1, 174 aa)
Not found in this genome: EpsS (COG6003), FimT (COG4970), GspC (COG3031), GspD (COG1450), GspE (COG2804), GspF (COG1459), GspL (COG4972), GspM (COG3166), GspN (COG6001), GspO (COG2165), GspS (COG6002), ComE (COG4796), PulJ (COG4795), PilO (COG3167), FimV (COG3170), PilA (COG4969), PilE (COG4968), PilF (COG3063), PilJ (COG6004), PilT (COG2805), PilV (COG4967), PilW (COG4966), PilX (COG4726), PilY1 (COG3419), PilX2 (COG6006), PilY2 (COG6005)

Pathway or system: Type II secretion/Type IV pili.
